Lyases: aTP-independent chelatases (EC 4.98) in the metabolic network rhea_DEIRA of Deinococcus radiodurans (strain ATCC 13939 / DSM 20539 / JCM 16871 / CCUG 27074 / LMG 4051 / NBRC 15346 / NCIMB 9279 / VKM B-1422 / R1)

- protoporphyrin ferrochelatase: protoporphyrin IX + Fe(2+) <=> heme b + 2 H(+) [generic compartment 1]. Genes: hemH. EC 4.98.1.1
